Organism: Acinetobacter marinus. Proteins placed by automatic annotation (unreviewed entries).

Sub-pathway: sulfite from sulfate
Step 1 of 3: sulfate adenylyltransferase (EC 2.7.7.4). Genes: cysN (SAMN05421749_101518, A0A1G6GXP7), cysD (SAMN05421749_101519, A0A1G6GXQ9)
  sulfate + ATP + H(+) = adenosine 5'-phosphosulfate + diphosphate [RHEA:18133]

Pathway: hydrogen sulfide biosynthesis (sulfur metabolism) in Acinetobacter marinus.
